# Protein degradation > peptide tagging > Ubiquitin (UBQ)-anchor addition (ubiquitylation) > Lys-63-linked polyubiquitination

Organism: Arabidopsis thaliana
Source: MapMan bin assignment (Mercator4 X4, Ensembl Plants 39)

Protein degradation > peptide tagging > Ubiquitin (UBQ)-anchor addition (ubiquitylation) > Lys-63-linked polyubiquitination > Ubc13-Uev1 conjugating E2 complex (7):
UBC14, MMZ1, AT1G70650, MMZ3, UEV1D-4, MMZ2, UBC13

Protein degradation > peptide tagging > Ubiquitin (UBQ)-anchor addition (ubiquitylation) > Lys-63-linked polyubiquitination > RGLG ligating E3 protein (5):
AT1G67800, RGLG3, RGLG2, RGLG4, RGLG1

Identifier: 19.4.1.7
Parent bin: Protein degradation > peptide tagging > Ubiquitin (UBQ)-anchor addition (ubiquitylation)
Child terms with annotated genes: Protein degradation > peptide tagging > Ubiquitin (UBQ)-anchor addition (ubiquitylation) > Lys-63-linked polyubiquitination > Ubc13-Uev1 conjugating E2 complex (7); Protein degradation > peptide tagging > Ubiquitin (UBQ)-anchor addition (ubiquitylation) > Lys-63-linked polyubiquitination > RGLG ligating E3 protein (5)
